Clusters of the STRING functional association network
Organism: Enterobacter ludwigii

Calcium ion binding, and ABC transporter transmembrane region: GCA_900068845_00191, GCA_900068845_00192, GCA_900068845_00193, GCA_900068845_00194, GCA_900068845_00195, GCA_900068845_01136, GCA_900068845_01137, GCA_900068845_01138, GCA_900068845_01181, GCA_900068845_01182, GCA_900068845_01183, GCA_900068845_01333, GCA_900068845_01334, GCA_900068845_01335, GCA_900068845_01336, GCA_900068845_02135, GCA_900068845_02136, GCA_900068845_02137, GCA_900068845_03812
Mixed, incl. Calcium ion binding, and ABC transporter transmembrane region: GCA_900068845_00192, GCA_900068845_00193, GCA_900068845_01136, GCA_900068845_01137, GCA_900068845_01138, GCA_900068845_01183, GCA_900068845_01333, GCA_900068845_01334, GCA_900068845_01335, GCA_900068845_01336, GCA_900068845_02135, GCA_900068845_02136, GCA_900068845_02137
Mixed, incl. Outer membrane efflux protein, and ABC transporter transmembrane region: GCA_900068845_00193, GCA_900068845_01136, GCA_900068845_01137, GCA_900068845_01138, GCA_900068845_01333, GCA_900068845_01334, GCA_900068845_01335, GCA_900068845_01336
Mixed, incl. tRNA (adenine) methyltransferase activity, and Signal-anchor: GCA_900068845_02439, GCA_900068845_02440, hisS, GCA_900068845_02443, GCA_900068845_02444, rlmN
TonB dependent receptor, and Autotransporter beta-domain: GCA_900068845_00665, GCA_900068845_01991, GCA_900068845_02925, GCA_900068845_03863, GCA_900068845_03974
Mixed, incl. Flavin containing amine oxidoreductase, and Calcium ion binding: GCA_900068845_00349, GCA_900068845_00428, GCA_900068845_00463, GCA_900068845_02031, GCA_900068845_03098, GCA_900068845_03866
Mixed, incl. ABC-type vitamin B12 transporter activity, and Asp/Glu/Hydantoin racemase: GCA_900068845_00710, GCA_900068845_03103, GCA_900068845_04074, GCA_900068845_04548, GCA_900068845_04549
Adhesion of symbiont to host, and Translation initiation factor activity: GCA_900068845_02235, GCA_900068845_02236, GCA_900068845_02237, GCA_900068845_02238, GCA_900068845_02239
Mixed, incl. Autotransporter beta-domain, and L-ascorbic acid binding: GCA_900068845_00464, GCA_900068845_00895, GCA_900068845_01810, GCA_900068845_02765, GCA_900068845_02766, GCA_900068845_02790, GCA_900068845_03011
Mostly uncharacterized, incl. Virion, and Phage Mu protein F like protein: GCA_900068845_01768, GCA_900068845_01769, GCA_900068845_01770, GCA_900068845_01771, GCA_900068845_01772, GCA_900068845_01773, GCA_900068845_01774, GCA_900068845_01775, GCA_900068845_01776, GCA_900068845_01777, GCA_900068845_01778, GCA_900068845_01779, GCA_900068845_01780, GCA_900068845_01781, GCA_900068845_01782, GCA_900068845_01783, GCA_900068845_01784, GCA_900068845_01785, GCA_900068845_01786, GCA_900068845_01787, GCA_900068845_01788
Mostly uncharacterized, incl. Adhesion of symbiont to host, and Amidase activity: GCA_900068845_01768, GCA_900068845_01769, GCA_900068845_01770, GCA_900068845_01771, GCA_900068845_01772, GCA_900068845_01773, GCA_900068845_01774, GCA_900068845_01775, GCA_900068845_01776, GCA_900068845_01777, GCA_900068845_01778
Mixed, incl. Adhesion of symbiont to host, and Amidase activity: GCA_900068845_01769, GCA_900068845_01770, GCA_900068845_01771, GCA_900068845_01772, GCA_900068845_01773
Uncharacterized: GCA_900068845_01774, GCA_900068845_01775, GCA_900068845_01776, GCA_900068845_01777, GCA_900068845_01778
Mixed, incl. Virion, and Phage Mu protein F like protein: GCA_900068845_01779, GCA_900068845_01780, GCA_900068845_01781, GCA_900068845_01782, GCA_900068845_01783, GCA_900068845_01784, GCA_900068845_01785, GCA_900068845_01786, GCA_900068845_01787, GCA_900068845_01788
Mixed, incl. Virion: GCA_900068845_01779, GCA_900068845_01780, GCA_900068845_01781, GCA_900068845_01782, GCA_900068845_01783
Mixed, incl. Cell shape, and Cell division site: GCA_900068845_00050, secA, lpxC, ftsZ, ftsA, GCA_900068845_00105, GCA_900068845_00106, murC, murG, ftsW, murD, mraY, GCA_900068845_00112, murE, ftsI, ftsL, rsmH, mraZ, murA, mtgA, GCA_900068845_00604, GCA_900068845_00613, ftsB, GCA_900068845_00666, GCA_900068845_00691, mreB, mreC, yjeS, GCA_900068845_01043, GCA_900068845_01044, GCA_900068845_01045, miaA, hfq, hflX, yjeT, mpl, GCA_900068845_01135, GCA_900068845_01235, yoaE, htpX, yebA, GCA_900068845_01718, GCA_900068845_02148, GCA_900068845_02351, GCA_900068845_02367, mrcA, lipA, GCA_900068845_03499, ybeD, dacA, GCA_900068845_03502, mrdB, mrdA, rlmH, ybeB, GCA_900068845_03507, GCA_900068845_03508, GCA_900068845_03509, GCA_900068845_04569
Mostly uncharacterized, incl. DsrE/DsrF-like family, and Nickel cation transport: GCA_900068845_00212, GCA_900068845_00484, GCA_900068845_00485, dusA, GCA_900068845_00504, GCA_900068845_01215, GCA_900068845_01853, GCA_900068845_01854, GCA_900068845_01914, GCA_900068845_02412, GCA_900068845_02413, GCA_900068845_02429, GCA_900068845_02447, GCA_900068845_02448, GCA_900068845_02449, GCA_900068845_02456, GCA_900068845_02457, GCA_900068845_02458, GCA_900068845_02460, GCA_900068845_02530, GCA_900068845_02865, yaiL, GCA_900068845_03132, yajD, GCA_900068845_03156, GCA_900068845_03157, GCA_900068845_03158, GCA_900068845_03270, GCA_900068845_03334, GCA_900068845_03335, GCA_900068845_03336, GCA_900068845_03337, GCA_900068845_03636, GCA_900068845_03699, GCA_900068845_04204, GCA_900068845_04205, GCA_900068845_04206, GCA_900068845_04207, GCA_900068845_04208, GCA_900068845_04255, GCA_900068845_04256, GCA_900068845_04276, GCA_900068845_04334, yhiQ, prlC, GCA_900068845_04343, GCA_900068845_04344, yhiR, GCA_900068845_04346, GCA_900068845_04512, GCA_900068845_04633, yicC, GCA_900068845_04636, GCA_900068845_04637
Mostly uncharacterized, incl. DsrE/DsrF-like family, and Nickel cation transport: GCA_900068845_00212, GCA_900068845_00484, GCA_900068845_00485, dusA, GCA_900068845_00504, GCA_900068845_01215, GCA_900068845_01853, GCA_900068845_01854, GCA_900068845_01914, GCA_900068845_02412, GCA_900068845_02413, GCA_900068845_02429, GCA_900068845_02447, GCA_900068845_02448, GCA_900068845_02449, GCA_900068845_02456, GCA_900068845_02457, GCA_900068845_02458, GCA_900068845_02460, GCA_900068845_02530, GCA_900068845_02865, yaiL, GCA_900068845_03132, yajD, GCA_900068845_03156, GCA_900068845_03157, GCA_900068845_03158, GCA_900068845_03270, GCA_900068845_03334, GCA_900068845_03335, GCA_900068845_03336, GCA_900068845_03337, GCA_900068845_03636, GCA_900068845_03699, GCA_900068845_04204, GCA_900068845_04205, GCA_900068845_04206, GCA_900068845_04207, GCA_900068845_04208, GCA_900068845_04255, GCA_900068845_04256, GCA_900068845_04276, GCA_900068845_04334, GCA_900068845_04512, GCA_900068845_04633, yicC, GCA_900068845_04636, GCA_900068845_04637
Mostly uncharacterized, incl. DsrE/DsrF-like family, and Cupin domain: GCA_900068845_00212, GCA_900068845_00484, GCA_900068845_00485, dusA, GCA_900068845_00504, GCA_900068845_01215, GCA_900068845_01853, GCA_900068845_01854, GCA_900068845_01914, GCA_900068845_02412, GCA_900068845_02413, GCA_900068845_02429, GCA_900068845_02456, GCA_900068845_02530, GCA_900068845_02865, GCA_900068845_03156, GCA_900068845_03157, GCA_900068845_03158, GCA_900068845_03270, GCA_900068845_03334, GCA_900068845_03335, GCA_900068845_03336, GCA_900068845_03337, GCA_900068845_03636, GCA_900068845_03699, GCA_900068845_04204, GCA_900068845_04205, GCA_900068845_04206, GCA_900068845_04207, GCA_900068845_04208, GCA_900068845_04255, GCA_900068845_04256, GCA_900068845_04276, GCA_900068845_04334, GCA_900068845_04512
Mostly uncharacterized, incl. DsrE/DsrF-like family, and Cupin domain: GCA_900068845_00484, GCA_900068845_00485, dusA, GCA_900068845_00504, GCA_900068845_01215, GCA_900068845_01853, GCA_900068845_01854, GCA_900068845_01914, GCA_900068845_02412, GCA_900068845_02413, GCA_900068845_02429, GCA_900068845_02456, GCA_900068845_02530, GCA_900068845_02865, GCA_900068845_03636, GCA_900068845_03699, GCA_900068845_04204, GCA_900068845_04205, GCA_900068845_04206, GCA_900068845_04207, GCA_900068845_04208, GCA_900068845_04255, GCA_900068845_04256, GCA_900068845_04276, GCA_900068845_04512
Mixed, incl. DsrE/DsrF-like family, and Acyltransferase family: GCA_900068845_00484, GCA_900068845_00485, dusA, GCA_900068845_00504, GCA_900068845_01853, GCA_900068845_01854, GCA_900068845_01914, GCA_900068845_02412, GCA_900068845_02413, GCA_900068845_02530, GCA_900068845_03636, GCA_900068845_04204, GCA_900068845_04205, GCA_900068845_04206, GCA_900068845_04207, GCA_900068845_04208, GCA_900068845_04276, GCA_900068845_04512
Mixed, incl. DsrE/DsrF-like family, and Acyltransferase family: GCA_900068845_00484, GCA_900068845_00485, GCA_900068845_01853, GCA_900068845_01854, GCA_900068845_01914, GCA_900068845_02412, GCA_900068845_02413, GCA_900068845_02530, GCA_900068845_03636, GCA_900068845_04276, GCA_900068845_04512
DsrE/DsrF-like family, and Acyltransferase family: GCA_900068845_01853, GCA_900068845_02412, GCA_900068845_02413, GCA_900068845_02530, GCA_900068845_03636
Cell shape, and Cell division site: GCA_900068845_00050, secA, lpxC, ftsZ, ftsA, GCA_900068845_00105, GCA_900068845_00106, murC, murG, ftsW, murD, mraY, GCA_900068845_00112, murE, ftsI, ftsL, rsmH, mraZ, murA, mtgA, ftsB, GCA_900068845_00691, mreB, mreC, mpl, GCA_900068845_01135, GCA_900068845_01235, GCA_900068845_01718, GCA_900068845_02351, mrcA, lipA, GCA_900068845_03499, ybeD, dacA, GCA_900068845_03502, mrdB, mrdA, rlmH, ybeB, GCA_900068845_03507, GCA_900068845_03508, GCA_900068845_03509, GCA_900068845_04569
Cell shape, and Cell division site: GCA_900068845_00050, secA, lpxC, ftsZ, ftsA, GCA_900068845_00105, GCA_900068845_00106, murC, murG, ftsW, murD, mraY, GCA_900068845_00112, murE, ftsI, ftsL, rsmH, mraZ, murA, mtgA, ftsB, GCA_900068845_00691, mreB, mreC, mpl, GCA_900068845_01135, GCA_900068845_01235, GCA_900068845_01718, GCA_900068845_02351, mrcA, GCA_900068845_04569
Mixed, incl. Cupin domain, and DNA integration: GCA_900068845_04204, GCA_900068845_04205, GCA_900068845_04206, GCA_900068845_04207, GCA_900068845_04208
Cell shape, and Cell division site: GCA_900068845_00050, secA, lpxC, ftsZ, ftsA, GCA_900068845_00106, murC, murG, ftsW, murD, mraY, GCA_900068845_00112, murE, ftsI, rsmH, mraZ, murA, mtgA, GCA_900068845_00691, mreB, mreC, mpl, GCA_900068845_01135, GCA_900068845_01235, mrcA, GCA_900068845_04569
Mixed, incl. Pyrimidine dimer repair, and Glucose / Sorbosone dehydrogenase: GCA_900068845_01215, GCA_900068845_02429, GCA_900068845_02456, GCA_900068845_02865, GCA_900068845_03699, GCA_900068845_04255, GCA_900068845_04256
Peptidoglycan synthesis, and SEC-C motif: secA, lpxC, ftsZ, ftsA, GCA_900068845_00106, murC, murG, ftsW, murD, mraY, GCA_900068845_00112, murE, ftsI, rsmH, mraZ, murA, mpl, GCA_900068845_01135
Mixed, incl. Virulence, and TolA C-terminal: GCA_900068845_03156, GCA_900068845_03157, GCA_900068845_03158, GCA_900068845_03334, GCA_900068845_03335, GCA_900068845_03336, GCA_900068845_03337
Peptidoglycan synthesis: GCA_900068845_00106, murC, murG, ftsW, murD, mraY, GCA_900068845_00112, murE, ftsI, rsmH, mraZ, murA
Mixed, incl. Nickel cation transport, and Extracellular space: GCA_900068845_02447, GCA_900068845_02448, GCA_900068845_02449, GCA_900068845_02457, GCA_900068845_02458, GCA_900068845_02460
Mixed, incl. Mur ligase middle domain, and Cell cycle protein: murG, ftsW, murD, mraY, GCA_900068845_00112, murE, ftsI
Mixed, incl. Peptidase family M3, and CAAX-box protein processing: yhiQ, prlC, GCA_900068845_04343, GCA_900068845_04344, yhiR, GCA_900068845_04346
Mixed, incl. Protein secretion, and Electron transport: yhhQ, GCA_900068845_00552, GCA_900068845_00685, GCA_900068845_01672, GCA_900068845_01701, GCA_900068845_01702, GCA_900068845_01703, GCA_900068845_01704, GCA_900068845_01705, GCA_900068845_01706, GCA_900068845_01707, GCA_900068845_01708, GCA_900068845_02127, GCA_900068845_02128, GCA_900068845_02129, GCA_900068845_02130, GCA_900068845_02131, GCA_900068845_02312, GCA_900068845_02426, GCA_900068845_02613, GCA_900068845_02614, GCA_900068845_02615, GCA_900068845_02616, GCA_900068845_02618, GCA_900068845_02619, GCA_900068845_02620, GCA_900068845_02621, GCA_900068845_02622, GCA_900068845_02623, GCA_900068845_02624, GCA_900068845_02625, GCA_900068845_02626, GCA_900068845_02630, GCA_900068845_02633, GCA_900068845_02634, GCA_900068845_02635, GCA_900068845_02636, GCA_900068845_02637, GCA_900068845_02638, GCA_900068845_02639, GCA_900068845_02640, EcWSU1_01559, GCA_900068845_02642, GCA_900068845_03987, GCA_900068845_03988, rnfE, GCA_900068845_04165, GCA_900068845_04166, GCA_900068845_04167, rnfB, rnfA, GCA_900068845_04170, GCA_900068845_04421, GCA_900068845_04422, GCA_900068845_04423, GCA_900068845_04424, GCA_900068845_04425, GCA_900068845_04426, GCA_900068845_04427, GCA_900068845_04638
Mixed, incl. Protein secretion, and Response to bacterium: yhhQ, GCA_900068845_00552, GCA_900068845_00685, GCA_900068845_01672, GCA_900068845_01701, GCA_900068845_01702, GCA_900068845_01703, GCA_900068845_01704, GCA_900068845_01705, GCA_900068845_01706, GCA_900068845_01707, GCA_900068845_01708, GCA_900068845_02312, GCA_900068845_02613, GCA_900068845_02614, GCA_900068845_02615, GCA_900068845_02616, GCA_900068845_02618, GCA_900068845_02619, GCA_900068845_02620, GCA_900068845_02621, GCA_900068845_02622, GCA_900068845_02623, GCA_900068845_02624, GCA_900068845_02625, GCA_900068845_02626, GCA_900068845_02630, GCA_900068845_02633, GCA_900068845_02634, GCA_900068845_02635, GCA_900068845_02636, GCA_900068845_02637, GCA_900068845_02638, GCA_900068845_02639, GCA_900068845_02640, EcWSU1_01559, GCA_900068845_02642, GCA_900068845_04421, GCA_900068845_04422, GCA_900068845_04423, GCA_900068845_04424, GCA_900068845_04425, GCA_900068845_04426, GCA_900068845_04427, GCA_900068845_04638
Mixed, incl. Protein secretion, and Type VI secretion system effector, Hcp: yhhQ, GCA_900068845_00552, GCA_900068845_00685, GCA_900068845_01672, GCA_900068845_01701, GCA_900068845_01702, GCA_900068845_01703, GCA_900068845_01704, GCA_900068845_01705, GCA_900068845_01706, GCA_900068845_01707, GCA_900068845_01708, GCA_900068845_02312, GCA_900068845_02616, GCA_900068845_02618, GCA_900068845_02619, GCA_900068845_02620, GCA_900068845_02621, GCA_900068845_02622, GCA_900068845_02623, GCA_900068845_02624, GCA_900068845_02625, GCA_900068845_02626, GCA_900068845_02630, GCA_900068845_02634, GCA_900068845_02635, GCA_900068845_02638, GCA_900068845_02639, GCA_900068845_02640, EcWSU1_01559, GCA_900068845_02642, GCA_900068845_04421, GCA_900068845_04422, GCA_900068845_04423, GCA_900068845_04424, GCA_900068845_04425, GCA_900068845_04426, GCA_900068845_04427
Mixed, incl. Protein secretion, and Type VI secretion system effector, Hcp: GCA_900068845_00685, GCA_900068845_01701, GCA_900068845_01702, GCA_900068845_01703, GCA_900068845_01704, GCA_900068845_01705, GCA_900068845_01706, GCA_900068845_01707, GCA_900068845_01708, GCA_900068845_02616, GCA_900068845_02618, GCA_900068845_02619, GCA_900068845_02620, GCA_900068845_02621, GCA_900068845_02622, GCA_900068845_02623, GCA_900068845_02624, GCA_900068845_02625, GCA_900068845_02626, GCA_900068845_02634, GCA_900068845_02635, GCA_900068845_02638, GCA_900068845_02639, GCA_900068845_02640, EcWSU1_01559, GCA_900068845_02642, GCA_900068845_04421, GCA_900068845_04422, GCA_900068845_04423, GCA_900068845_04424, GCA_900068845_04425, GCA_900068845_04426, GCA_900068845_04427
Protein secretion, and Type VI secretion system effector, Hcp: GCA_900068845_00685, GCA_900068845_01701, GCA_900068845_01702, GCA_900068845_01703, GCA_900068845_01704, GCA_900068845_01705, GCA_900068845_01706, GCA_900068845_01707, GCA_900068845_01708, GCA_900068845_02616, GCA_900068845_02634, GCA_900068845_02635, GCA_900068845_02638, GCA_900068845_02639, GCA_900068845_02640, EcWSU1_01559, GCA_900068845_02642, GCA_900068845_04421, GCA_900068845_04422, GCA_900068845_04423, GCA_900068845_04424, GCA_900068845_04425, GCA_900068845_04426, GCA_900068845_04427
Protein secretion, and Type VI secretion system effector, Hcp: GCA_900068845_00685, GCA_900068845_02616, GCA_900068845_02634, GCA_900068845_02635, GCA_900068845_02638, GCA_900068845_02639, GCA_900068845_02640, EcWSU1_01559, GCA_900068845_02642, GCA_900068845_04421, GCA_900068845_04422, GCA_900068845_04423, GCA_900068845_04424, GCA_900068845_04425, GCA_900068845_04426, GCA_900068845_04427
